Organism: Rattus norvegicus (translated from human by orthology)

Regulation collected from pathway and interaction resources:
A6KQJ8 inhibits [this gene product] [HINT, HPRD, InnateDB, IntAct, KEGG, Lit-BM-17, Macrophage, Wang; PMID 11967258, 14634131, 16585594, 19337385, 21385879, 24630722, 25605870, 31421660, 33420033, 34589402, 12019269, 12191486, 24803432, 26121674, 11051551, 11432859, 11536016, 15383541]
Mefv inhibits [this gene product] [HINT, HPRD, InnateDB, IntAct, KEGG, Lit-BM-17, SPIKE, Wang; PMID 11498534, 14595024, 17431422, 17964261, 25006247, 12054656, 12646168, 16037825]
A6HR04 inhibits [this gene product] [DeathDomain, HPRD, KEGG; PMID 12656673, 17178784, 18362139, 23066025]
Cop1 inhibits [this gene product] [Macrophage; PMID 11051551, 11432859, 11536016, 15383541]
Abl1 acts on [this gene product] [PhosphoSite; PMID 31333677, 33568399]
Cnot8 inhibits [this gene product] [DeathDomain, KEGG; PMID 17178784, 17339483]
A6J6S3 acts on [this gene product] [RLIMS-P, iPTMnet; PMID 25605870]
Creb1 (Cyclic AMP-responsive element-binding protein 1) activates [this gene product] [SPIKE; PMID 20864035]
Ptk2b (Protein-tyrosine kinase 2-beta) acts on [this gene product] [RLIMS-P, iPTMnet; PMID 27796369]
Tp53 (Cellular tumor antigen p53) activates [this gene product] [SPIKE, Wang; PMID 18431400]
Signalling regulators without a cited paper, each inhibits [this gene product]: Elf4 [KEGG]
Tp53 (Cellular tumor antigen p53) induces transcription of [this gene product] [DoRothEA-reviews, ExTRI, DoRothEA confidence A; PMID 16715133, 18431400]
Binding partners, no direction known: A6I7U9 [DeathDomain, InnateDB; PMID 15096476, 20393137]; A6IIB5 [DeathDomain, InnateDB; PMID 14634131]; Aim2 [DIP, DeathDomain, HINT, InnateDB, IntAct, KEGG, Lit-BM-17, Wang; PMID 19158675, 19158676, 21575908, 22869553, 22286270, 24237704, 24630722]; Casp8 [InnateDB, KEGG; PMID 24803432]; ENSRNOG00000069878 [DeathDomain, InnateDB, KEGG; PMID 21575908]; LOC102556096 [DeathDomain, InnateDB, KEGG; PMID 21575908]; Nlrc4 [DeathDomain, HINT, HPRD, InnateDB, KEGG, Macrophage, SPIKE, Wang; PMID 11374873, 11967258, 12646168, 15701651, 19337385, 14634131, 24803432, 11390368, 17382568, 17470531, 17696608, 16189514]; Nlrp12 [DeathDomain, HPRD, KEGG; PMID 12019269]; Nlrp1a [DeathDomain, HPRD, InnateDB, KEGG, Macrophage, SPIKE, Wang; PMID 17418785, 19066616, 19401709, 21252346, 12191486, 17349957, 17382568, 11250163]; Nlrp1b [DeathDomain, HPRD, InnateDB, KEGG, Macrophage, SPIKE, Wang; PMID 17418785, 19066616, 19401709, 21252346, 12191486, 17349957, 17382568, 11250163]; Nlrp2 [DeathDomain, HINT, InnateDB, Macrophage; PMID 15030775, 15456791, 23625868, 17382568]; Nlrp3 [DeathDomain, HINT, HPRD, InnateDB, IntAct, KEGG, Lit-BM-17, Macrophage, SPIKE, Wang; PMID 11786556, 12615073, 15030775, 16037825, 19158675, 19337385, 21575908, 21994322, 22361007, 23066025, 15020601, 24630722, 28229991, 31421660, 34341353, 34589402, 24803432, 25686105, 38593810, 16407888, 17382568, 17470531, 11250163]; Prkar1a [HPRD, SPIKE; PMID 16189514]; [this gene product] [BioGRID, DIP, HINT, InnateDB, IntAct, Lit-BM-17; PMID 23209292, 28247911, 10567338, 19337385, 24630722, 25006247, 30279182, 33420028, 33420033, 35727133, 25416956, 24407287]

Target: Pycard
Identifier: G3V8L1